Organism: Chenopodium quinoa
Source: MapMan bin assignment (MapMan store resource 546)

Genes assigned to this bin (17):
aur62001575-ra, aur62001790-ra, aur62002335-ra, aur62007139-ra, aur62009578-ra, aur62018874-ra, aur62020208-ra, aur62023853-ra, aur62025260-ra, aur62026164-ra, aur62026165-ra, aur62028265-ra, aur62030346-ra, aur62040833-ra, aur62040834-ra, aur62041098-ra, aur62041099-ra

MapMan bin: Enzyme classification > EC_4 lyases > EC_4.3 carbon-nitrogen lyase
Identifier: 50.4.3
Parent bin: Enzyme classification > EC_4 lyases
